N(7)-methylguanine-tRNA biosynthesis in Bifidobacterium pullorum subsp. gallinarum

Class: tRNA modification. Proteins placed by automatic annotation (unreviewed entries).

Member: tRNA (guanine(46)-N(7))-methyltransferase (EC 2.1.1.33). Genes: trmB (BIGA_0902, A0A087ANG5)
  guanosine(46) in tRNA + S-adenosyl-L-methionine = N(7)-methylguanosine(46) in tRNA + S-adenosyl-L-homocysteine [RHEA:42708]
